N(7)-methylguanine-tRNA biosynthesis in Pantoea rodasii

Class: tRNA modification. Proteins placed by automatic annotation (unreviewed entries).

Member: tRNA (guanine(46)-N(7))-methyltransferase (EC 2.1.1.33). Genes: trmB (PRCB_20815, A0A2M9W821)
  guanosine(46) in tRNA + S-adenosyl-L-methionine = N(7)-methylguanosine(46) in tRNA + S-adenosyl-L-homocysteine [RHEA:42708]
